Oxidative phosphorylation - Paenibacillus ihbetae
KEGG pathway pib00190
Organism: Paenibacillus ihbetae (Prokaryotes > Bacteria > Bacilli > Paenibacillus)
The steps and any description are KEGG's general ones. This genome's genes are matched to them by orthology.
Only part of this genome's gene assignments is listed here.
Class: Metabolism > Energy metabolism

Reactions:
- Succinate + Quinone => Fumarate + Hydroquinone. Quinone + Succinate <=> Hydroquinone + Fumarate (R02164, EC 1.3.5.1). Catalysed by succinate dehydrogenase flavoprotein subunit: BBD41_18960; succinate dehydrogenase iron-sulfur subunit: BBD41_18965; succinate dehydrogenase cytochrome b subunit: BBD41_18955.

Other genes on the map:
- BBD41_00565: cytochrome D ubiquinol oxidase subunit I [K00425; EC 7.1.1.7]
- BBD41_15840: cytochrome D ubiquinol oxidase subunit I [K00425; EC 7.1.1.7]
- BBD41_18225: cytochrome D ubiquinol oxidase subunit I [K00425; EC 7.1.1.7]
- BBD41_00560: cytochrome D ubiquinol oxidase subunit II [K00426; EC 7.1.1.7]
- BBD41_15845: cytochrome d ubiquinol oxidase subunit II [K00426; EC 7.1.1.7]
- BBD41_18230: cytochrome D ubiquinol oxidase subunit II [K00426; EC 7.1.1.7]
- BBD41_16375: F0F1 ATP synthase subunit C [K02110]
- BBD41_16390: F0F1 ATP synthase subunit alpha [K02111; EC 7.1.2.2, 7.2.2.1]
- BBD41_16400: F0F1 ATP synthase subunit beta [K02112; EC 7.1.2.2, 7.2.2.1]
- BBD41_26620: hypothetical protein [K02112; EC 7.1.2.2, 7.2.2.1]
- BBD41_18750: protoheme IX farnesyltransferase [K02257; EC 2.5.1.141]
- BBD41_18815: cytochrome Caa3 oxidase [K02259; EC 1.17.99.9]
- BBD41_11160: cytochrome c oxidase subunit I [K02274; EC 7.1.1.9]
- BBD41_11165: cytochrome c oxidase subunit II [K02275; EC 7.1.1.9]
- BBD41_20295: cytochrome C oxidase subunit II [K02275; EC 7.1.1.9]
- BBD41_11155: cytochrome B oxidoreductase [K02276; EC 7.1.1.9]
- BBD41_11150: cytochrome C oxidase subunit IV [K02277; EC 7.1.1.9]
- BBD41_02395: cytochrome aa3 quinol oxidase subunit II [K02826; EC 7.1.1.5]
- BBD41_02400: cytochrome aa3 quinol oxidase subunit I [K02827; EC 7.1.1.5]
- BBD41_02405: cytochrome aa3 quinol oxidase subunit III [K02828; EC 7.1.1.5]
- BBD41_02410: cytochrome aa3 quinol oxidase subunit IV [K02829; EC 7.1.1.5]
- BBD41_10450: pyridine nucleotide-disulfide oxidoreductase [K03885; EC 1.6.5.9]
- BBD41_18895: NADH dehydrogenase [K03885; EC 1.6.5.9]
- BBD41_03980: 2Fe-2S ferredoxin [K03886; EC 7.1.1.8]
- BBD41_03975: cytochrome b6 [K03887; EC 7.1.1.8]
- BBD41_03970: menaquinol-cytochrome C reductase [K03888; EC 7.1.1.8]
- BBD41_13440: pyrophosphatase [K06019; EC 3.6.1.1]
- BBD41_25645: manganese-dependent inorganic pyrophosphatase [K15986; EC 3.6.1.1]

Modules complete in this genome:
- Cytochrome bc1 complex respiratory unit (M00151)
- Cytochrome c oxidase, prokaryotes (M00155)
- Cytochrome aa3-600 menaquinol oxidase (M00416)
- F-type ATPase, prokaryotes and chloroplasts (M00157)
